Organism: Pyrus bretschneideri
Source: PlantRegMap
Method: promoter scan with the factor's binding motif, no further support

Genes with the motif in their promoter (403):
Pbr012567.1, Pbr027695.1, Pbr033123.2, Pbr004885.1, Pbr035026.1, Pbr016970.1, Pbr038701.2, Pbr001730.1, Pbr005539.1, Pbr017901.1, Pbr003784.1, Pbr029429.1, Pbr016896.1, Pbr025819.1, Pbr013031.1, Pbr032266.1, Pbr007698.1, Pbr008026.1, Pbr004984.1, Pbr021118.1, Pbr036386.1, Pbr028760.1, Pbr041851.1, Pbr019528.1, Pbr011216.1,
Pbr016415.1, Pbr038137.1, Pbr034907.1, Pbr030853.1, Pbr022725.1, Pbr020346.1, Pbr038896.5, Pbr030408.1, Pbr002441.1, Pbr032635.1, Pbr000746.1, Pbr024024.1, Pbr012743.1, Pbr020617.1, Pbr042255.1, Pbr040091.1, Pbr017213.1, Pbr029482.1, Pbr037325.1, Pbr038612.1, Pbr038501.1, Pbr023620.1, Pbr005976.1, Pbr032608.1, Pbr008881.1,
Pbr002411.1, Pbr029263.1, Pbr004825.1, Pbr031251.1, Pbr007470.1, Pbr032126.1, Pbr004495.1, Pbr010543.1, Pbr033617.1, Pbr009262.1, Pbr026705.1, Pbr022704.1, Pbr014061.1, Pbr004509.1, Pbr000741.1, Pbr030755.1, Pbr012790.1, Pbr013857.1, Pbr015237.1, Pbr031273.1, Pbr011265.1, Pbr024644.2, Pbr015383.1, Pbr036629.1, Pbr005319.1,
Pbr003508.1, Pbr016120.1, Pbr037163.1, Pbr027203.1, Pbr042681.1, Pbr019866.2, Pbr020502.1, Pbr015952.1, Pbr028455.1, Pbr039621.1, Pbr029593.1, Pbr016825.1, Pbr026725.1, Pbr008369.1, Pbr008216.1, Pbr015480.2, Pbr008740.1, Pbr013089.1, Pbr034473.1, Pbr027396.1, Pbr038945.1, Pbr042795.1, Pbr034010.1, Pbr017735.1, Pbr001408.1,
Pbr027721.1, Pbr038142.1, Pbr041037.1, Pbr024961.1, Pbr032812.1, Pbr034216.1, Pbr014381.1, Pbr006520.1, Pbr022926.1, Pbr017622.1, Pbr040433.1, Pbr024553.1, Pbr012513.2, Pbr000979.1, Pbr026526.1, Pbr037085.1, Pbr012198.1, Pbr028492.1, Pbr013681.1, Pbr029177.1, Pbr023768.1, Pbr023215.1, Pbr022206.1, Pbr004318.1, Pbr027411.1,
Pbr003854.1, Pbr035798.1, Pbr034994.2, Pbr002428.1, Pbr025115.2, Pbr042400.1, Pbr010904.1, Pbr022273.1, Pbr011471.1, Pbr033313.1, Pbr013295.1, Pbr008837.1, Pbr007799.1, Pbr007063.1, Pbr023923.1, Pbr024700.1, Pbr035159.3, Pbr042664.1, Pbr041213.1, Pbr005402.1, Pbr019522.1, Pbr035824.2, Pbr025050.1, Pbr010997.1, Pbr018175.1,
Pbr042159.1, Pbr011330.1, Pbr029959.2, Pbr028109.1, Pbr005499.1, Pbr003751.1, Pbr028553.1, Pbr032628.1, Pbr041140.1, Pbr014345.1, Pbr025550.1, Pbr019976.1, Pbr008029.1, Pbr014241.1, Pbr029096.1, Pbr024554.1, Pbr035223.1, Pbr007197.1, Pbr035618.1, Pbr002835.1, Pbr041174.1, Pbr038522.1, Pbr037651.1, Pbr029266.1, Pbr014757.2,
Pbr003613.1, Pbr036042.1, Pbr038227.1, Pbr016142.1, Pbr020130.1, Pbr019111.1, Pbr014900.1, Pbr013394.1, Pbr007741.1, Pbr013213.1, Pbr000168.1, Pbr018135.1, Pbr002533.1, Pbr029567.1, Pbr012202.1, Pbr042582.1, Pbr035926.1, Pbr030355.1, Pbr037585.1, Pbr013532.1, Pbr040321.1, Pbr025603.1, Pbr002511.1, Pbr031107.2, Pbr021862.1,
Pbr026197.1, Pbr034739.1, Pbr024592.1, Pbr021367.1, Pbr042223.1, Pbr008926.1, Pbr036788.1, Pbr012255.1, Pbr035272.1, Pbr002389.1, Pbr031935.3, Pbr042762.1, Pbr029523.1, Pbr034454.1, Pbr025310.1, Pbr026562.3, Pbr036149.1, Pbr020294.1, Pbr014893.1, Pbr042703.1, Pbr030601.1, Pbr040425.1, Pbr006142.1, Pbr017581.1, Pbr020585.1,
Pbr022143.1, Pbr012207.1, Pbr035495.1, Pbr023067.1, Pbr002733.1, Pbr036525.1, Pbr016068.1, Pbr027401.1, Pbr040859.1, Pbr038103.1, Pbr027292.1, Pbr023807.1, Pbr016928.2, Pbr004081.1, Pbr011469.1, Pbr011999.1, Pbr026112.1, Pbr039950.1, Pbr003360.2, Pbr041505.1, Pbr014438.1, Pbr039805.1, Pbr023155.1, Pbr012027.1, Pbr010200.1,
Pbr030114.1, Pbr003615.1, Pbr009096.1, Pbr037528.1, Pbr021446.1, Pbr018495.1, Pbr001409.1, Pbr002888.1, Pbr000204.1, Pbr017366.1, Pbr009377.1, Pbr004227.1, Pbr028012.1, Pbr022703.1, Pbr005476.1, Pbr028079.1, Pbr028153.1, Pbr022498.1, Pbr021738.1, Pbr000531.1, Pbr011870.1, Pbr042897.1, Pbr031253.1, Pbr007390.2, Pbr021066.1,
Pbr042652.1, Pbr038533.1, Pbr007443.1, Pbr006568.1, Pbr034733.1, Pbr010714.1, Pbr024704.1, Pbr009246.1, Pbr025444.1, Pbr003929.1, Pbr017603.1, Pbr029948.1, Pbr020338.1, Pbr002901.1, Pbr020693.1, Pbr019971.1, Pbr004756.1, Pbr038259.2, Pbr015376.1, Pbr012253.1, Pbr038339.1, Pbr036744.1, Pbr020593.1, Pbr021999.1, Pbr010023.1,
Pbr014091.1, Pbr011497.1, Pbr033888.1, Pbr013346.1, Pbr022977.1, Pbr007810.1, Pbr034668.1, Pbr032730.1, Pbr002447.1, Pbr037824.1, Pbr011372.1, Pbr007747.1, Pbr035238.1, Pbr012103.1, Pbr002813.1, Pbr036898.1, Pbr009906.1, Pbr002577.1, Pbr028306.2, Pbr035659.1, Pbr018946.1, Pbr033541.1, Pbr016416.2, Pbr028791.1, Pbr026946.1,
Pbr035774.1, Pbr038280.1, Pbr004512.1, Pbr004777.1, Pbr028825.1, Pbr036976.1, Pbr027777.2, Pbr033681.1, Pbr000025.1, Pbr023522.1, Pbr011328.1, Pbr042254.1, Pbr027218.1, Pbr012085.1, Pbr028474.1, Pbr030681.1, Pbr039341.1, Pbr017950.1, Pbr006918.1, Pbr003081.1, Pbr020206.1, Pbr001371.1, Pbr013713.1, Pbr008411.1, Pbr027283.2,
Pbr013850.1, Pbr036153.1, Pbr035640.1, Pbr025805.1, Pbr001917.3, Pbr015297.1, Pbr023930.1, Pbr025020.1, Pbr040479.1, Pbr015508.1, Pbr007132.1, Pbr020043.1, Pbr019644.2, Pbr012527.1, Pbr028981.1, Pbr026033.1, Pbr015136.1, Pbr016401.1, Pbr022507.1, Pbr038472.1, Pbr028524.1, Pbr023152.1, Pbr001984.1, Pbr002994.1, Pbr037878.1,
Pbr013531.1, Pbr031040.1, Pbr023841.1, Pbr013789.1, Pbr037892.1, Pbr009936.1, Pbr034354.1, Pbr005879.1, Pbr023082.1, Pbr013487.1, Pbr028807.1, Pbr008848.1, Pbr027391.1, Pbr030899.1, Pbr026952.1, Pbr010169.1, Pbr013375.1, Pbr010147.1, Pbr039420.1, Pbr036497.1, Pbr013869.1, Pbr006716.1, Pbr029964.1, Pbr040348.1, Pbr041392.1,
Pbr026257.1, Pbr005487.1, Pbr035016.2

Regulon: Pbr019244.1 targets
